Glyoxylate cycle in Ferrimonas sediminicola

Class: Carbohydrate metabolism. Proteins placed by automatic annotation (unreviewed entries).

Sub-pathway: (S)-malate from isocitrate
Step 2 of 2: malate synthase (EC 2.3.3.9). Genes: FCL40_08870 (A0A4U1BE64)
  glyoxylate + acetyl-CoA + H2O = (S)-malate + CoA + H(+) [RHEA:18181]
